Organism: Actibacterium mucosum KCTC 23349. Proteins placed by automatic annotation (unreviewed entries).

Sub-pathway: UDP-alpha-D-glucuronate from UDP-alpha-D-glucose
Step 1 of 1: UDP-glucose 6-dehydrogenase (EC 1.1.1.22). Genes: ACMU_17975 (A0A037ZDN4)
  UDP-alpha-D-glucose + 2 NAD(+) + H2O = UDP-alpha-D-glucuronate + 2 NADH + 3 H(+) [RHEA:23596]

Pathway: UDP-alpha-D-glucuronate biosynthesis (nucleotide-sugar biosynthesis) in Actibacterium mucosum KCTC 23349.
